Organism: Desulfolutivibrio sulfodismutans. Proteins placed by automatic annotation (unreviewed entries).

Sub-pathway: L-seryl-tRNA(Sec) from L-serine and tRNA(Sec)
Step 1 of 1: serine--tRNA ligase (EC 6.1.1.11). Genes: serS (G3N56_07650, A0A7K3NK81)
  tRNA(Ser) + L-serine + ATP = L-seryl-tRNA(Ser) + AMP + diphosphate + H(+) [RHEA:12292]
  tRNA(Sec) + L-serine + ATP = L-seryl-tRNA(Sec) + AMP + diphosphate + H(+) [RHEA:42580]

Sub-pathway: selenocysteinyl-tRNA(Sec) from L-seryl-tRNA(Sec) (bacterial route)
Step 1 of 1: L-seryl-tRNA(Sec) selenium transferase (EC 2.9.1.1). Genes: selA (G3N56_14610, A0A7K3NQA8)
  L-seryl-tRNA(Sec) + selenophosphate + H(+) = L-selenocysteinyl-tRNA(Sec) + phosphate [RHEA:22728]

Pathway: selenocysteinyl-tRNA(Sec) biosynthesis (aminoacyl-trna biosynthesis) in Desulfolutivibrio sulfodismutans.
